MapMan bin: Cell cycle organisation > cell cycle control > regulation > MuvB/DREAM regulatory complexes > component TCX5/6
Species: Brassica oleracea
Database: MapMan bin assignment (PLAZA 5.0)
Identifier: 13.1.2.1.3
Parent bin: Cell cycle organisation > cell cycle control > regulation > MuvB/DREAM regulatory complexes

Genes assigned to this bin (7):
BolC8t48779H, BolC7t44744H, BolC7t46135H, BolC9t53591H, BolC1t01016H, BolC7t40539H, BolC2t11998H
